Polypeptide chain elongation in Alternaria alternata

Class: Protein biosynthesis. Proteins placed by automatic annotation (unreviewed entries).

Member. Genes: CC77DRAFT_1023106 (A0A177DEN4)
  ATP + H2O = ADP + phosphate + H(+) [RHEA:13065]
Other members. Genes: MEF1 (CC77DRAFT_978300, A0A177E2J6)
